Pathway: Galactose metabolism - Catenulispora acidiphila
KEGG pathway cai00052
Organism: Catenulispora acidiphila (Prokaryotes > Bacteria > Actinomycetota > Catenulispora)
Projected from a reference pathway through KEGG orthologs, so not all of it need apply to this organism.
Class: Metabolism > Carbohydrate metabolism

Galactose degradation, Leloir pathway, galactose => alpha-D-glucose-1P (module M00632, complete in this genome):
Step 1: D-Galactose <=> alpha-D-Galactose (R10619, EC 5.1.3.3). Catalysed by aldose 1-epimerase: Caci_1836, Caci_4369, Caci_8681.
Step 2: alpha-D-Galactose => alpha-D-Galactose 1-phosphate. ATP + alpha-D-Galactose <=> ADP + alpha-D-Galactose 1-phosphate (R01092, EC 2.7.1.6). Catalysed by galactokinase: Caci_7279.
Step 3: alpha-D-Galactose 1-phosphate + UDP-glucose <=> UDP-alpha-D-galactose + D-Glucose 1-phosphate. UDP-glucose + alpha-D-Galactose 1-phosphate <=> D-Glucose 1-phosphate + UDP-alpha-D-galactose (R00955, EC 2.7.7.12). Catalysed by UDPglucose--hexose-1-phosphate uridylyltransferase: Caci_7278.
Step 4: UDP-alpha-D-galactose <=> UDP-glucose. UDP-glucose <=> UDP-alpha-D-galactose (R00291, EC 5.1.3.2). Catalysed by UDP-glucose 4-epimerase: Caci_1465, Caci_4023, Caci_5580, Caci_6671, Caci_8171, Caci_8174, Caci_8337.

Further reactions:
* D-Galactonate => 2-Dehydro-3-deoxy-D-galactonate. D-Galactonate <=> 2-Dehydro-3-deoxy-D-galactonate + H2O (R03033, EC 4.2.1.6). Catalysed by galactonate dehydratase: Caci_5013.
* D-Tagatose 6-phosphate <=> D-Tagatose 1,6-bisphosphate. D-Tagatose 6-phosphate + ATP <=> D-Tagatose 1,6-bisphosphate + ADP (R03236, EC 2.7.1.11). Catalysed by 6-phosphofructokinase 1: Caci_0974; ATP-dependent phosphofructokinase / diphosphate-dependent phosphofructokinase: Caci_6053.
* D-Tagatose 6-phosphate <=> D-Tagatose 1,6-bisphosphate. CTP + D-Tagatose 6-phosphate <=> CDP + D-Tagatose 1,6-bisphosphate (R03237, EC 2.7.1.11). Catalysed by 6-phosphofructokinase 1: Caci_0974.
* D-Tagatose 6-phosphate <=> D-Tagatose 1,6-bisphosphate. UTP + D-Tagatose 6-phosphate <=> UDP + D-Tagatose 1,6-bisphosphate (R03238, EC 2.7.1.11). Catalysed by 6-phosphofructokinase 1: Caci_0974.
* D-Tagatose 6-phosphate <=> D-Tagatose 1,6-bisphosphate. ITP + D-Tagatose 6-phosphate <=> IDP + D-Tagatose 1,6-bisphosphate (R03239, EC 2.7.1.11). Catalysed by 6-phosphofructokinase 1: Caci_0974.
* D-Galactose <=> D-Tagatose (R13545, EC 5.3.1.4). Catalysed by L-arabinose isomerase: Caci_4713.
* Lactose => alpha-D-Glucose + D-Galactose. Lactose + H2O <=> alpha-D-Glucose + D-Galactose (R01678, EC 3.2.1.23). Catalysed by beta-galactosidase: Caci_1433, Caci_2654, Caci_4961, Caci_6868.
* alpha-D-Glucose <=> alpha-D-Glucose 6-phosphate. ATP + alpha-D-Glucose <=> ADP + alpha-D-Glucose 6-phosphate (R01786, EC 2.7.1.2). Catalysed by glucokinase: Caci_0661, Caci_2260, Caci_2663, Caci_5908, Caci_6063.
* Galactan => D-Galactose. Galactan + H2O <=> D-Galactose + Galactan (R01105, EC 3.2.1.23). Catalysed by beta-galactosidase: Caci_1433, Caci_2654, Caci_4961, Caci_6868; beta-galactosidase: Caci_2028, Caci_4676, Caci_7101.
* alpha-D-Galactosyl-(1->3)-1D-myo-inositol <=> D-Galactose + myo-Inositol. alpha-D-Galactosyl-(1->3)-1D-myo-inositol + H2O <=> myo-Inositol + D-Galactose (R01194, EC 3.2.1.22). Catalysed by alpha-galactosidase: Caci_4693; alpha-galactosidase: Caci_4439, Caci_7223.
* Raffinose => Sucrose. Raffinose + H2O <=> D-Galactose + Sucrose (R01103, EC 3.2.1.22). Catalysed by alpha-galactosidase: Caci_4693; alpha-galactosidase: Caci_4439, Caci_7223.
* Sucrose => D-Glucose + D-Fructose. Sucrose + H2O <=> D-Fructose + D-Glucose (R00801, EC 3.2.1.20). Catalysed by alpha-glucosidase: Caci_2111, Caci_3700, Caci_6968.
* Melibiose => D-Galactose + D-Glucose. Melibiose + H2O <=> D-Galactose + D-Glucose (R01101, EC 3.2.1.22). Catalysed by alpha-galactosidase: Caci_4693; alpha-galactosidase: Caci_4439, Caci_7223.
* Stachyose => D-Galactose + Raffinose. Stachyose + H2O <=> Raffinose + D-Galactose (R03634, EC 3.2.1.22). Catalysed by alpha-galactosidase: Caci_4693; alpha-galactosidase: Caci_4439, Caci_7223.
* D-Gal alpha 1->6D-Gal alpha 1->6D-Glucose => Melibiose + D-Galactose. D-Gal alpha 1->6D-Gal alpha 1->6D-Glucose + H2O <=> D-Galactose + Melibiose (R05549, EC 3.2.1.22). Catalysed by alpha-galactosidase: Caci_4693; alpha-galactosidase: Caci_4439, Caci_7223.
* D-Glucose 1-phosphate <=> UDP-glucose. UTP + D-Glucose 1-phosphate <=> Diphosphate + UDP-glucose (R00289, EC 2.7.7.9). Catalysed by UTP--glucose-1-phosphate uridylyltransferase: Caci_0112, Caci_2547, Caci_2629.
* 3-beta-D-Galactosyl-sn-glycerol <=> Glycerol + D-Galactose. 3-beta-D-Galactosyl-sn-glycerol + H2O <=> D-Galactose + Glycerol (R01104, EC 3.2.1.22). Catalysed by alpha-galactosidase: Caci_4693; alpha-galactosidase: Caci_4439, Caci_7223.
* Epimelibiose <=> D-Mannose + D-Galactose. Epimelibiose + H2O <=> D-Mannose + D-Galactose (R01329, EC 3.2.1.22). Catalysed by alpha-galactosidase: Caci_4693; alpha-galactosidase: Caci_4439, Caci_7223.
* Melibiitol <=> D-Sorbitol + D-Galactose. Melibiitol + H2O <=> D-Sorbitol + D-Galactose (R02926, EC 3.2.1.22). Catalysed by alpha-galactosidase: Caci_4693; alpha-galactosidase: Caci_4439, Caci_7223.

Modules complete in this genome:
* Galactose degradation, Leloir pathway, galactose => alpha-D-glucose-1P (M00632)
* UDP-Gal biosynthesis, Gal => UDP-Gal (M00554)
